L-methionine biosynthesis via de novo pathway in Eudyptula minor

Class: Amino-acid biosynthesis. Proteins placed by automatic annotation (unreviewed entries).

Sub-pathway: L-methionine from L-homocysteine (MetH route)
Step 1 of 1: methionine synthase (EC 2.1.1.13). Genes: MTR (FQV19_0000625, A0A8J4K4K1)
  (6S)-5-methyl-5,6,7,8-tetrahydrofolate + L-homocysteine = (6S)-5,6,7,8-tetrahydrofolate + L-methionine [RHEA:11172]

Not placed at a step:
Other members. Genes: Bhmt (FQV19_0016696, A0A8J4K8G5)
